# Mannose type O-glycan biosynthesis - Mycobacterium intracellulare MOTT-02
KEGG pathway mit00515
Organism: Mycobacterium intracellulare MOTT-02 (Prokaryotes > Bacteria > Actinomycetota > Mycobacterium)
Projected from a reference pathway through KEGG orthologs, so not all of it need apply to this organism.
Class: Metabolism > Glycan biosynthesis and metabolism

Biosynthesis of mammalian O-mannosyl glycans is initiated by the transfer of mannose from mannose-P-Dol to serine or threonine residue, followed by extensions with N-acetylglucosamine (GlcNAc) and galactose (Gal) to generate core M1, M2 and M3 glycans. Core M1 and M2 glycans can then be further attached by fucose residues, sialic acid terminals and sulfatded glucuroinc acid terminals. Core M3 glycan is involved in the synthesis of alpha-dystroglycan, a heavily glycosylated protein found in muscle and brain tissues. Core M3 glycan contains a tandem repeat of ribitol 5-phosphate (Rbo5P) and -alpha3-GlcA-beta3-Xyl- repeating structures. Defects of genes encoding core glycans and modified core M3 glycans are associated with various congenital diseases, such as muscular dystrophies caused by reduced O-mannosylation of alpha-dystroglycan in skeletal muscles.

Reactions:
- Dolichyl phosphate D-mannose + [Protein]-L-serine => (Man)1 (Ser/Thr)1. Dolichyl phosphate D-mannose + [Protein]-L-serine <=> Dolichyl phosphate + G13027 (R07620, EC 2.4.1.109). Catalysed by dolichyl-phosphate-mannose-protein mannosyltransferase: OCO_09980.
